Mpdz
Organism: Rattus norvegicus (translated from human by orthology)
Evidence: text mining, prediction, high-throughput screens or automatic expansion of pathway diagrams; not curated as such by hand
Identifier: A0A0G2K2Y8

Text-mined or predicted regulation:
- Esr1 regulates transcription of Mpdz [HTRIdb, PAZAR, DoRothEA confidence D; PMID 18414489]
- Transcription factors without a cited paper, each regulates transcription of Mpdz: A0A8I5ZMQ8, Egr1, Fos, Foxa1, Hnf4a, Prdm14, Tfap2c [PAZAR, DoRothEA confidence D]; A6HID6, A6JXS1, Onecut1 [ReMap, DoRothEA confidence D]; A6IHU9 [JASPAR, ReMap, DoRothEA confidence C]; Gata2 [HOCOMOCO, PAZAR, DoRothEA confidence C]; Gata3 [HOCOMOCO, JASPAR, PAZAR, ReMap, DoRothEA confidence B]; Mitf [ARACNe-GTEx, PAZAR, DoRothEA confidence D]